L-glutamate biosynthesis via GLT pathway in Plasmodium yoelii 17X

Class: Amino-acid biosynthesis. Proteins placed by automatic annotation (unreviewed entries).

Sub-pathway: L-glutamate from 2-oxoglutarate and L-glutamine (NAD(+) route)
Step 1 of 1: glutamate synthase (NADH) (EC 1.4.1.14). Genes: YYC_03191 (V7PN95)
  2 L-glutamate + NAD(+) = L-glutamine + 2-oxoglutarate + NADH + H(+) [RHEA:13753]
